methylglyoxal degradation I

Organism: Sorghum bicolor
Source: SorghumCyc 1.0.1 (computationally predicted pathway/genome database)

Identifier: PWY-5386
Pathway class: Methylglyoxal Detoxification; Aldehydes
Linked pathways: methylglyoxal -> methylglyoxal synthase -> threonine degradation III (to methylglyoxal) -> acetone degradation (to methylglyoxal); pyruvate -> pyruvate dehydrogenase complex
Expected taxonomic range: Metazoa; Fungi; Bacteria
Evidence: computational

Reactions in order:
1. methylglyoxal + glutathione => S-lactoyl-glutathione (EC 4.4.1.5; GLYOXI-RXN)
   enzyme: lactoylglutathione lyase, putative, encoded by Sb09g005270.1 (SB09G005270.1), Sb06g023890.1 (SB06G023890.1), Sb03g004330.1 (SB03G004330.1), Sb02g041630.1 (SB02G041630.1)
   enzyme: lactoylglutathione lyase, encoded by Sb08g022930.1 (SB08G022930.1), Sb01g012840.1 (SB01G012840.1)
   enzyme: lactoylglutathione lyase, putative, expressed, encoded by Sb09g007910.1 (SB09G007910.1), Sb07g005460.1 (SB07G005460.1), Sb07g005460.2 (SB07G005460.2), Sb06g003070.1 (SB06G003070.1), Sb06g003070.2 (SB06G003070.2)
2. S-lactoyl-glutathione + H2O => glutathione + D-lactate (EC 3.1.2.6; GLYOXII-RXN)
   enzyme: hydroxyacylglutathione hydrolase, encoded by Sb03g030620.1 (SB03G030620.1), Sb02g029900.1 (SB02G029900.1), Sb01g036340.1 (SB01G036340.1)
3. an acceptor + D-lactate => a reduced acceptor + pyruvate (EC 1.1.2.4; DLACTDEHYDROGFAD-RXN)
   no enzyme is linked to this step in the database

Genes (14): Sb09g005270.1, Sb08g022930.1, Sb06g023890.1, Sb03g004330.1, Sb02g041630.1, Sb01g012840.1, Sb09g007910.1, Sb07g005460.1, Sb07g005460.2, Sb06g003070.1, Sb06g003070.2, Sb03g030620.1, Sb02g029900.1, Sb01g036340.1
